One subsystem of EMBL GEMs Kangiella sediminilitoris KCTC 23892, a genome-scale metabolic model of Kangiella sediminilitoris KCTC 23892: 18 reactions and 14 genes.
The model file names no subsystems; reactions are grouped by the subsystem or pathway that their identifiers have in BiGG, VMH, KEGG or MetaCyc, so a group may be only a fragment of its pathway.

1. Adenosylhomocysteinase, EC 3.3.1.1
   S-Adenosyl-L-homocysteine + H2O ⇌ Adenosine + L-Homocysteine  (cytosol)
   Genes: WP_068992349.1 or WP_068993757.1

2. Cystathionine beta synthase, EC 4.2.1.22
   L-Homocysteine + L-Serine → L-Cystathionine + H2O  (cytosol)
   Genes: WP_068989876.1

3. Cystathionine g lyase, EC 4.4.1.1
   L-Cystathionine + H2O → 2-Oxobutanoate + L-Cysteine + Ammonium  (cytosol)
   Genes: WP_068989883.1

4. Metb1, EC 2.5.1.48
   L-Cysteine + O Acetyl L homoserine → Acetate + L-Cystathionine + H+  (cytosol)
   Genes: WP_068989883.1

5. O-succinylhomoserine lyase (L-cysteine), EC 2.5.1.48
   L-Cysteine + O-Succinyl-L-homoserine → L-Cystathionine + H+ + Succinate  (cytosol)
   Genes: WP_068989883.1 or WP_068991572.1

6. Methionine synthase, EC 2.1.1.13
   5-Methyltetrahydrofolate + L-Homocysteine → H+ + L-Methionine + 5,6,7,8-Tetrahydrofolate  (cytosol)
   Genes: WP_071890117.1

7. Methionine adenosyltransferase, EC 2.5.1.6
   ATP + H2O + L-Methionine → S-Adenosyl-L-methionine + Phosphate + Diphosphate  (cytosol)
   Genes: WP_068993754.1

8. Methionine g lyase, EC 4.4.1.11
   H2O + L-Methionine → 2-Oxobutanoate + Ammonium + Methanethiol  (cytosol)
   Genes: WP_068991229.1

9. Methionine oxidation (spontaneous)
   Hydrogen peroxide + L-Methionine → H2O + L-Methionine Sulfoxide  (cytosol)
   Genes: none (spontaneous)

10. L-methionine-S-oxide reductase, EC 1.8.4.14
   L-Methionine Sulfoxide + Reduced thioredoxin → H2O + L-Methionine + Oxidized thioredoxin  (cytosol)
   Genes: WP_068993326.1 or WP_083217833.1 or (WP_068993326.1 and WP_068994091.1) or (WP_068993326.1 and WP_068994120.1) or (WP_068994091.1 and WP_083217833.1)

11. Methionine oxidation 2 (spontaneous)
   Hydrogen peroxide + L-Methionine → H2O + L-methionine-R-sulfoxide  (cytosol)
   Genes: none (spontaneous)

12. L-methionine-R-sulfoxide reductase, EC 1.8.4.14
   L-methionine-R-sulfoxide + Reduced thioredoxin → H2O + L-Methionine + Oxidized thioredoxin  (cytosol)
   Genes: WP_083217833.1 or (WP_068994091.1 and WP_071890104.1) or (WP_068994120.1 and WP_071890104.1)

13. METS, EC 2.1.1.13
   5-Methyltetrahydrofolate + L-Homocysteine → L-Methionine + 5,6,7,8-Tetrahydrofolate  (cytosol)
   Genes: WP_071890117.1

14. Homoserine O trans acetylase, EC 2.3.1.31
   Acetyl-CoA + L-Homoserine ⇌ CoA + O Acetyl L homoserine  (cytosol)
   Genes: WP_068991581.1

15. O acetylhomoserine  thiol  lyase, EC 2.5.1.49
   Hydrogen sulfide + O Acetyl L homoserine → Acetate + H+ + L-Homocysteine  (cytosol)
   Genes: WP_068989883.1

16. Homoserine O-succinyltransferase, EC 2.3.1.46
   L-Homoserine + Succinyl-CoA → CoA + O-Succinyl-L-homoserine  (cytosol)

17. O-succinylhomoserine lyase (H2S), EC 2.5.1.48
   Hydrogen sulfide + O-Succinyl-L-homoserine → H+ + L-Homocysteine + Succinate  (cytosol)
   Genes: WP_068989883.1

18. O succinylhomoserine lyase  elimination   reversible, EC 4.2.99.9
   H2O + O-Succinyl-L-homoserine → 2-Oxobutanoate + H+ + Ammonium + Succinate  (cytosol)
   Genes: WP_068989883.1

Genes: WP_068992349.1, WP_068993757.1, WP_068989883.1, WP_068989876.1, WP_068991581.1, WP_068993754.1, WP_068991229.1, WP_071890117.1, WP_068993326.1, WP_083217833.1, WP_068994091.1, WP_068994120.1, WP_071890104.1, WP_068991572.1

Subsystem: Methionine Metabolism